EMBL GEMs Dyella jiangningensis SBZ 3 12: Oxidative Phosphorylation
Organism: Dyella jiangningensis SBZ 3 12
16 reactions and 33 genes.
The model file names no subsystems; reactions are grouped by the subsystem or pathway that their identifiers have in BiGG, VMH, KEGG or MetaCyc, so a group may be only a fragment of its pathway.

reaction | equation | compartment | EC | gene rule | PMID
ATP synthase (four protons for one ATP) (periplasm) | ADP [cytosol] + Phosphate [cytosol] + 4 H+ [periplasm] → ATP [cytosol] + 3 H+ [cytosol] + H2O [cytosol] | several | 3.6.3.14 | WP_038622365.1 and WP_038622374.1 and WP_038622377.1 and WP_038622379.1 and WP_038622385.1 and WP_038622387.1 and WP_038622390.1 and WP_038622392.1 | -
Cytochrome oxidase bd (ubiquinol-8: 2 protons) | 2 H+ [cytosol] + 0.5 O2 [cytosol] + Ubiquinol-8 [cytosol] → H2O [cytosol] + Ubiquinone-8 [cytosol] + 2 H+ [extracellular space] | several | - | WP_038623415.1 and WP_038623417.1 | -
Cytochrome oxidase bd (ubiquinol-8: 2 protons) (periplasm) | 2 H+ [cytosol] + 0.5 O2 [cytosol] + Ubiquinol-8 [cytosol] → H2O [cytosol] + Ubiquinone-8 [cytosol] + 2 H+ [periplasm] | several | - | WP_038623415.1 and WP_038623417.1 | -
Cytochrome oxidase bo3 (ubiquinol-8: 2.5 protons) | 2.5 H+ [cytosol] + 0.5 O2 [cytosol] + Ubiquinol-8 [cytosol] → H2O [cytosol] + Ubiquinone-8 [cytosol] + 2.5 H+ [extracellular space] | several | - | WP_038619078.1 and WP_038619080.1 and WP_038622549.1 and WP_038624195.1 | -
Cytochrome oxidase bo3 (ubiquinol-8: 4 protons) (periplasm) | 4 H+ [cytosol] + 0.5 O2 [cytosol] + Ubiquinol-8 [cytosol] → H2O [cytosol] + Ubiquinone-8 [cytosol] + 4 H+ [periplasm] | several | - | (WP_038619078.1 and WP_038619080.1 and WP_038622549.1 and WP_038624195.1) or (WP_038619080.1 and WP_038622549.1 and WP_038624195.1 and WP_081804501.1) | -
L-Lactate dehydrogenase (ubiquinone) | L-Lactate + Ubiquinone-8 → Pyruvate + Ubiquinol-8 | cytosol | 1.1.2.3 | WP_038618112.1 | -
Pyruvate oxidase | H2O + Pyruvate + Ubiquinone-8 → Acetate + CO2 + Ubiquinol-8 | cytosol | - | WP_038617957.1 | -
NADPH Quinone Reductase (Ubiquinone-8) | H+ + NADPH + Ubiquinone-8 → NADP+ + Ubiquinol-8 | cytosol | - | WP_038617827.1 or WP_038621392.1 | -
NAD transhydrogenase | NAD+ + NADPH → NADH + NADP+ | cytosol | 1.6.1.3 | WP_038620539.1 and WP_038620542.1 and WP_038620549.1 | -
Nitrite Reductase (NADH) | 5 H+ + 3 NADH + Nitrite → 2 H2O + 3 NAD+ + Ammonium | cytosol | 1.7.1.4 | WP_038616346.1 and WP_038623667.1 | -
QRr | H+ + NADPH + Ubiquinone → NADP+ + Ubiquinol | cytosol | - | WP_081804564.1 | -
Thioredoxin reductase (NADPH) | H+ + NADPH + Oxidized thioredoxin → NADP+ + Reduced thioredoxin | cytosol | 1.8.1.9 | WP_038616203.1 or WP_038617753.1 or WP_038618753.1 or WP_038624308.1 or WP_081804574.1 or (WP_038615910.1 and WP_038618753.1) or (WP_038618753.1 and WP_038621456.1) | -
Cytochrome oxidase bd (menaquinol-8: 2 protons) (periplasm) | 2 H+ [cytosol] + Menaquinol 8 [cytosol] + 0.5 O2 [cytosol] → H2O [cytosol] + Menaquinone 8 [cytosol] + 2 H+ [periplasm] | several | - | WP_038623415.1 and WP_038623417.1 | -
L-Lactate dehydrogenase (menaquinone) | L-Lactate + Menaquinone 8 → Menaquinol 8 + Pyruvate | cytosol | 1.1.2.3 | WP_038618112.1 | -
NADH dehydrogenase (menaquinone-8 & 0 protons) | H+ + Menaquinone 8 + NADH → Menaquinol 8 + NAD+ | cytosol | - | WP_038620516.1 | -
NADPH Quinone Reductase (Menaquinone-8) | H+ + Menaquinone 8 + NADPH → Menaquinol 8 + NADP+ | cytosol | - | WP_038620516.1 | -

Genes: WP_038622365.1, WP_038622374.1, WP_038622377.1, WP_038622379.1, WP_038622385.1, WP_038622387.1, WP_038622390.1, WP_038622392.1, WP_038623415.1, WP_038623417.1, WP_038619078.1, WP_038619080.1, WP_038622549.1, WP_038624195.1, WP_081804501.1, WP_038618112.1, WP_038620516.1, WP_038617827.1, WP_038621392.1, WP_038620539.1, WP_038620542.1, WP_038620549.1, WP_038616346.1, WP_038623667.1, WP_038617957.1, WP_081804564.1, WP_038616203.1, WP_038617753.1, WP_038618753.1, WP_038624308.1, WP_081804574.1, WP_038615910.1, WP_038621456.1